MapMan bin: Cell cycle organisation > cytokinesis > preprophase microtubule organization > microtubule orientation regulator (CLASP)
Species: Eucalyptus grandis
Database: MapMan bin assignment (PLAZA 5.0)
Identifier: 13.4.1.4
Parent bin: Cell cycle organisation > cytokinesis > preprophase microtubule organization

Genes assigned to this bin (2):
- LOC104456562 (CLIP-associated protein)
- LOC104426864 (CLIP-associated protein)
